Phenylalanine metabolism - Strongylocentrotus purpuratus (purple sea urchin)
KEGG pathway spu00360
Organism: Strongylocentrotus purpuratus (purple sea urchin) (Eukaryotes > Animals > other Deuterostomes > Echinoderms)
The steps and any description are KEGG's general ones. This genome's genes are matched to them by orthology.
Class: Metabolism > Amino acid metabolism

## Reactions
Phenylpyruvate <=> L-Phenylalanine. L-Phenylalanine + 2-Oxoglutarate <=> Phenylpyruvate + L-Glutamate (R00694, EC 2.6.1.1, 2.6.1.5). Catalysed by tyrosine aminotransferase: tat (592114); aspartate aminotransferase, cytoplasmic: got1 (589279); aspartate aminotransferase, mitochondrial: got2 (592180).
Phenylpyruvate => 2-Hydroxyphenylacetate. Phenylpyruvate + Oxygen <=> 2-Hydroxyphenylacetate + CO2 (R01372, EC 1.13.11.27). Catalysed by 4-hydroxyphenylpyruvate dioxygenase: hpd (594130).
Phenylpyruvate <=> 2-Hydroxy-3-phenylpropenoate (R01378, EC 5.3.2.1). Catalysed by phenylpyruvate tautomerase: 105440032, 105444560, 577624, 762494.
2-Phenylacetamide => Phenylacetic acid. 2-Phenylacetamide + H2O <=> Phenylacetic acid + Ammonia (R02540, EC 3.5.1.4). Catalysed by amidase: 100889766, 100890319, 100892264, 105443268, 115918304, 576789, 576856, 577145, 578788, 578947, 588819.
L-Phenylalanine => Phenethylamine. L-Phenylalanine <=> Phenethylamine + CO2 (R00699, EC 4.1.1.28). Catalysed by aromatic-L-amino-acid/L-tryptophan decarboxylase: 577767, 581752, 593847, 757080.
Phenethylamine <=> Phenylacetaldehyde. Phenethylamine + Oxygen + H2O <=> Phenylacetaldehyde + Ammonia + Hydrogen peroxide (R02613, EC 1.4.3.4). Catalysed by monoamine oxidase: 100891493, 105443950, 115918590, 583484, 590013, 590198.
L-Phenylalanine => L-Tyrosine. Tetrahydrobiopterin + L-Phenylalanine + Oxygen <=> Dihydrobiopterin + L-Tyrosine + H2O (R01795, EC 1.14.16.1). Catalysed by phenylalanine-4-hydroxylase: 115925164, 581035, 584386.

## Compounds on the reference map, across all species
Pyruvate; Acetyl-CoA; Succinate; L-Phenylalanine; L-Tyrosine; Acetaldehyde; Succinyl-CoA; Fumarate; Phenylpyruvate; trans-Cinnamate; Benzoyl-CoA; Phenylacetyl-CoA; 2-Hydroxy-2,4-pentadienoate; Phenylacetaldehyde; 4-Hydroxyphenylacetate; 3-(2-Hydroxyphenyl)propanoate; trans-2-Hydroxycinnamate; alpha-Oxo-benzeneacetic acid; 3-Oxoadipyl-CoA; D-Phenylalanine; 2-Phenylacetamide; 2-Hydroxy-3-phenylpropenoate; N-Acetyl-L-phenylalanine; 4-Hydroxy-2-oxopentanoate; 3-(2,3-Dihydroxyphenyl)propanoate; Phenylacetylglutamine; 2-Hydroxy-6-oxonona-2,4-diene-1,9-dioate; Phenethylamine; 3-Hydroxyphenylacetate; Phenylacetylglycine; Phenyllactate; Phenylpropanoate; 2-Hydroxyphenylacetate; Phenylethyl alcohol; 2,6-Dihydroxyphenylacetate; Phenylacetic acid; 3-(3-Hydroxyphenyl)propanoic acid; cis-3-(Carboxy-ethyl)-3,5-cyclo-hexadiene-1,2-diol; trans-3-Hydroxycinnamate; cis-3-(3-Carboxyethenyl)-3,5-cyclohexadiene-1,2-diol; trans-2,3-Dihydroxycinnamate; 2-Hydroxy-6-ketononatrienedioate; 5-Carboxy-2-pentenoyl-CoA; (3S)-3-Hydroxyadipyl-CoA; Phenylglyoxylyl-CoA; 3-Oxo-5,6-dehydrosuberyl-CoA; 3-Oxo-5,6-dehydrosuberyl-CoA semialdehyde; 2-Oxepin-2(3H)-ylideneacetyl-CoA; 2-(1,2-Epoxy-1,2-dihydrophenyl)acetyl-CoA

## Related pathways
Glycolysis / Gluconeogenesis; Citrate cycle (TCA cycle); Tyrosine metabolism; Phenylalanine, tyrosine and tryptophan biosynthesis
